Isopentenyl diphosphate biosynthesis via DXP pathway in Anaerococcus nagyae

Class: Isoprenoid biosynthesis. Proteins placed by automatic annotation (unreviewed entries).

Sub-pathway: isopentenyl diphosphate from 1-deoxy-D-xylulose 5-phosphate
Step 2 of 6: 2-C-methyl-D-erythritol 4-phosphate cytidylyltransferase (EC 2.7.7.60). Genes: ispD (DXA39_00845, A0A3E2TKX6)
  2-C-methyl-D-erythritol 4-phosphate + CTP + H(+) = 4-CDP-2-C-methyl-D-erythritol + diphosphate [RHEA:13429]
Step 3 of 6: 4-(cytidine 5'-diphospho)-2-C-methyl-D-erythritol kinase (EC 2.7.1.148). Genes: ispE (DXA39_07510, A0A3E2TGB9)
  4-CDP-2-C-methyl-D-erythritol + ATP = 4-CDP-2-C-methyl-D-erythritol 2-phosphate + ADP + H(+) [RHEA:18437]
Step 4 of 6: 2-C-methyl-D-erythritol 2,4-cyclodiphosphate synthase (EC 4.6.1.12). Genes: ispF (DXA39_00840, A0A3E2TKT1)
  4-CDP-2-C-methyl-D-erythritol 2-phosphate = 2-C-methyl-D-erythritol 2,4-cyclic diphosphate + CMP [RHEA:23864]
Step 5 of 6: (E)-4-hydroxy-3-methylbut-2-enyl-diphosphate synthase (flavodoxin) (EC 1.17.7.3). Genes: ispG (DXA39_02175, A0A3E2TJA5)
  (2E)-4-hydroxy-3-methylbut-2-enyl diphosphate + oxidized [flavodoxin] + H2O + 2 H(+) = 2-C-methyl-D-erythritol 2,4-cyclic diphosphate + reduced [flavodoxin] [RHEA:43604]
Step 6 of 6: 4-hydroxy-3-methylbut-2-enyl diphosphate reductase (EC 1.17.7.4). Genes: ispH (DXA39_04475, A0A3E2TIB7)
  dimethylallyl diphosphate + 2 oxidized [2Fe-2S]-[ferredoxin] + H2O = (2E)-4-hydroxy-3-methylbut-2-enyl diphosphate + 2 reduced [2Fe-2S]-[ferredoxin] + 2 H(+) [RHEA:24825]
  isopentenyl diphosphate + 2 oxidized [2Fe-2S]-[ferredoxin] + H2O = (2E)-4-hydroxy-3-methylbut-2-enyl diphosphate + 2 reduced [2Fe-2S]-[ferredoxin] + 2 H(+) [RHEA:24488]
